Organism: Rhodococcus tukisamuensis. Proteins placed by automatic annotation (unreviewed entries).

Other members. Genes: SAMN05444580_11314 (A0A1G7BHD3)

Pathway: trehalose biosynthesis (glycan biosynthesis) in Rhodococcus tukisamuensis.
